Organism: Nibricoccus aquaticus HZ-65, genome GCF_002310495.1 (Verrucomicrobiota); 4 of 37 orthologous groups of one pathway present.

- SctL, Flagellar biosynthesis/Type III secretion system stator protein FliH/YscL/OrgB/HrpE, SctL family (COG1317): CMV30_RS06740 (WP_096055305.1, 194 aa)
- SctN, Flagellar biosynthesis/Type III secretion system ATPase FliI/YscN/InvC/EscN, SctN family (COG1157): CMV30_RS06735 (WP_096055304.1, 439 aa)
- SctQ, Flagellar biosynthesis/Type III secretion system protein FliN/YscQ/SpaO/HrcQ, SctQ family (COG1886): CMV30_RS06695 (WP_096055296.1, 82 aa)
- YopM, Type III secretion system effector YopM, contains leucine-rich repeats (COG4886): CMV30_RS07930 (WP_096055514.1, 297 aa)
Not found in this genome: FlgN (COG3418), MltE (COG0741), LcrH (COG6021), LcrQ (COG6030), SctA (COG6009), SctB (COG6010), SctD (COG6011), SctE (COG5613), SctF (COG6012), SctG (COG3126), SctI (COG6013), SctJ (COG4669), SctK (COG6014), SctO (COG6015), SctP (COG6016), SctR (COG4790), SctS (COG4794), SctT (COG4791), SctU (COG4792), SctV (COG4789), SctW (COG6017), SycN (COG6023), TyeA (COG6024), YlqH (COG2257), YopE (COG6025), YopH (COG5599), YopP (COG6026), YopR (COG6028), YopT (COG6029), YscB (COG6020), YscE (COG6019), YscG (COG6018), YscX (COG6022)

Pathway or system: Type III secretion system.
